Organism: Lentilactobacillus curieae. Proteins placed by automatic annotation (unreviewed entries).

Member: N-acetylglucosaminyldiphosphoundecaprenol N-acetyl-beta-D-mannosaminyltransferase (EC 2.4.1.187). Genes: PL11_007405 (A0A1S6QJG6)
  UDP-N-acetyl-alpha-D-mannosamine + N-acetyl-alpha-D-glucosaminyl-di-trans,octa-cis-undecaprenyl diphosphate = N-acetyl-beta-D-mannosaminyl-(1->4)-N-acetyl-alpha-D-glucosaminyl di-trans,octa-cis-undecaprenyl diphosphate + UDP + H(+) [RHEA:16053]

Pathway: teichoic acid biosynthesis (cell wall biogenesis) in Lentilactobacillus curieae.
